Heme O biosynthesis in Rhodococcoides fascians

Class: Porphyrin-containing compound metabolism. Proteins placed by automatic annotation (unreviewed entries).

Sub-pathway: heme O from protoheme
Step 1 of 1: heme o synthase (EC 2.5.1.141). Genes: ctaB (A3Q41_03926, A0A143QR30)
  heme b + (2E,6E)-farnesyl diphosphate + H2O = Fe(II)-heme o + diphosphate [RHEA:28070]
